One subsystem of Gut microbiome atlas model msp_1353, a genome-scale metabolic model of unclassified Clostridium (metagenomic species pangenome msp_1353): 3 reactions.
The model file names no subsystems; reactions are grouped by the subsystem or pathway that their identifiers have in BiGG, VMH, KEGG or MetaCyc, so a group may be only a fragment of its pathway.

- Phosphate + Acetyl-CoA + H+ ⇌ CoA + Acetylphosphate in the cytosol. Acetyl-CoA:orthophosphate acetyltransferase (EC 2.3.1.8), no gene assigned.
- ADP + Acetylphosphate → ATP + Acetate + H+ in the cytosol. ATP:acetate phosphotransferase (EC 2.7.2.1, 2.7.2.15), no gene assigned.
- H2O + NAD + 3-Sulfinoalanine → NADH + H+ + L-Cysteate in the cytosol. rxn01758, no gene assigned.

Subsystem: Taurine and hypotaurine metabolism